Solute transport > primary active transport > V-type ATPase complex > membrane V0 subcomplex > subunit a
Sorghum bicolor, MapMan bin assignment (PLAZA 5.0)

Identifier: 24.1.1.1.1
Parent bin: Solute transport > primary active transport > V-type ATPase complex > membrane V0 subcomplex

Genes assigned to this bin (2):
- LOC8054336 (V-type proton ATPase subunit a3)
- LOC8085433 (V-type proton ATPase subunit a1)
